WNT8A
Organism: Bos taurus

Receptors in cell-cell communication lists:
- FZD4: listed by ConnectomeDB2025; inferred from the human pair; PMID 28733458
- FZD5: listed by ConnectomeDB2025; inferred from the human pair; PMID 28733458
- FZD8: listed by ConnectomeDB2025; inferred from the human pair; PMID 28733458
- LRP6: listed by ConnectomeDB2025; inferred from the human pair; PMID 12900447, 33545636
- PTK7: listed by ConnectomeDB2025; inferred from the human pair; PMID 21772251
- ROR2: listed by ConnectomeDB2025; inferred from the human pair; PMID 30060804